# Protein homeostasis > proteolysis > metallopeptidase activities > aminopeptidase activities

Organism: Sorghum bicolor
Source: MapMan bin assignment (PLAZA 5.0)

Protein homeostasis > proteolysis > metallopeptidase activities > aminopeptidase activities > M24-class methionyl aminopeptidase (MAP1) (5):
LOC110437078, LOC8080735, LOC8063948, LOC8085161, LOC8078911

Protein homeostasis > proteolysis > metallopeptidase activities > aminopeptidase activities > M24-class methionyl aminopeptidase (MAP2) (1):
- LOC8060565 (methionine aminopeptidase 2B)

Protein homeostasis > proteolysis > metallopeptidase activities > aminopeptidase activities > M17-class leucyl aminopeptidase (LAP) (2):
LOC8081984, LOC8059571

Protein homeostasis > proteolysis > metallopeptidase activities > aminopeptidase activities > M18-class aspartyl aminopeptidase (DAP) (2):
- LOC8074128 (probable aspartyl aminopeptidase)
- LOC8058217 (probable aspartyl aminopeptidase)

Protein homeostasis > proteolysis > metallopeptidase activities > aminopeptidase activities > M1-class neutral/aromatic-hydroxyl amino acid aminopeptidase (5):
LOC110437022, LOC8054615, LOC8057373, LOC8082957, LOC8054844

Protein homeostasis > proteolysis > metallopeptidase activities > aminopeptidase activities > M20-class IAA-amino acid hydrolase (10):
LOC110433956, LOC8054423, LOC8054424, LOC8054425, LOC8059163, LOC8063790, LOC8075944, LOC8079662, LOC8080188, Sobic.008G016600

Identifier: 19.4.5.6
Parent bin: Protein homeostasis > proteolysis > metallopeptidase activities
Child terms with annotated genes: Protein homeostasis > proteolysis > metallopeptidase activities > aminopeptidase activities > M24-class methionyl aminopeptidase (MAP1) (5); Protein homeostasis > proteolysis > metallopeptidase activities > aminopeptidase activities > M24-class methionyl aminopeptidase (MAP2) (1); Protein homeostasis > proteolysis > metallopeptidase activities > aminopeptidase activities > M17-class leucyl aminopeptidase (LAP) (2); Protein homeostasis > proteolysis > metallopeptidase activities > aminopeptidase activities > M18-class aspartyl aminopeptidase (DAP) (2); Protein homeostasis > proteolysis > metallopeptidase activities > aminopeptidase activities > M1-class neutral/aromatic-hydroxyl amino acid aminopeptidase (5); Protein homeostasis > proteolysis > metallopeptidase activities > aminopeptidase activities > M20-class IAA-amino acid hydrolase (10)
